Carnitine biosynthesis in Cryptococcus deneoformans JEC21

Class: Amine and polyamine biosynthesis. Proteins placed by automatic annotation (unreviewed entries).

Member: trimethyllysine dioxygenase (EC 1.14.11.8). Genes: CNF02980 (Q5KF50)
  N(6),N(6),N(6)-trimethyl-L-lysine + 2-oxoglutarate + O2 = (3S)-3-hydroxy-N(6),N(6),N(6)-trimethyl-L-lysine + succinate + CO2 [RHEA:14181]
